One subsystem of EMBL GEMs Kitasatospora cheerisanensis KCTC 2395, a genome-scale metabolic model of Kitasatospora cheerisanensis KCTC 2395: 15 reactions and 15 genes.
The model file names no subsystems; reactions are grouped by the subsystem or pathway that their identifiers have in BiGG, VMH, KEGG or MetaCyc, so a group may be only a fragment of its pathway.

1. Homoserine O trans acetylase, EC 2.3.1.31
   Acetyl-CoA + L-Homoserine ⇌ CoA + O Acetyl L homoserine  (cytosol)
   Genes: WP_035874459.1 or WP_084224100.1

2. O acetylhomoserine  thiol  lyase, EC 2.5.1.49
   Hydrogen sulfide + O Acetyl L homoserine → Acetate + H+ + L-Homocysteine  (cytosol)

3. Adenosylhomocysteinase, EC 3.3.1.1
   S-Adenosyl-L-homocysteine + H2O ⇌ Adenosine + L-Homocysteine  (cytosol)
   Genes: WP_035863223.1

4. Cystathionine beta synthase, EC 4.2.1.22
   L-Homocysteine + L-Serine → L-Cystathionine + H2O  (cytosol)
   Genes: WP_035864768.1 or WP_035865437.1

5. Cystathionine b-lyase, EC 4.4.1.8
   L-Cystathionine + H2O → L-Homocysteine + Ammonium + Pyruvate  (cytosol)
   Genes: WP_035869965.1

6. Homocysteine S-methyltransferase, EC 2.1.1.10
   S-Adenosyl-L-methionine + L-Homocysteine → S-Adenosyl-L-homocysteine + H+ + L-Methionine  (cytosol)
   Genes: WP_035863695.1 or WP_084223351.1

7. S-adenosylhomocysteine nucleosidase, EC 3.2.2.9
   S-Adenosyl-L-homocysteine + H2O → Adenine + S-Ribosyl-L-homocysteine  (cytosol)
   Genes: WP_035866921.1

8. Cytosine 5 methyltransferase, EC 2.1.1.37
   S-Adenosyl-L-methionine + Cytosine ⇌ S-Adenosyl-L-homocysteine + H+ + 5-Methylcytosine  (cytosol)

9. Methionine adenosyltransferase, EC 2.5.1.6
   ATP + H2O + L-Methionine → S-Adenosyl-L-methionine + Phosphate + Diphosphate  (cytosol)
   Genes: WP_035859898.1

10. Methionine g lyase, EC 4.4.1.11
   H2O + L-Methionine → 2-Oxobutanoate + Ammonium + Methanethiol  (cytosol)
   Genes: WP_035867920.1

11. Methionine oxidation (spontaneous)
   Hydrogen peroxide + L-Methionine → H2O + L-Methionine Sulfoxide  (cytosol)
   Genes: none (spontaneous)

12. L-methionine-S-oxide reductase, EC 1.8.4.14
   L-Methionine Sulfoxide + Reduced thioredoxin → H2O + L-Methionine + Oxidized thioredoxin  (cytosol)
   Genes: WP_035870010.1

13. Methionine oxidation 2 (spontaneous)
   Hydrogen peroxide + L-Methionine → H2O + L-methionine-R-sulfoxide  (cytosol)
   Genes: none (spontaneous)

14. L-methionine-R-sulfoxide reductase, EC 1.8.4.14
   L-methionine-R-sulfoxide + Reduced thioredoxin → H2O + L-Methionine + Oxidized thioredoxin  (cytosol)
   Genes: WP_035866990.1

15. Methionine synthase, EC 2.1.1.13
   5-Methyltetrahydrofolate + L-Homocysteine → H+ + L-Methionine + 5,6,7,8-Tetrahydrofolate  (cytosol)
   Genes: WP_035868785.1 or WP_051653713.1

Genes: WP_035863223.1, WP_035866921.1, WP_035869965.1, WP_035864768.1, WP_035865437.1, WP_035863695.1, WP_084223351.1, WP_035874459.1, WP_084224100.1, WP_035859898.1, WP_035867920.1, WP_035868785.1, WP_051653713.1, WP_035870010.1, WP_035866990.1

Subsystem: Methionine Metabolism